A KEGG organism pathway
Organism: Mixta hanseatica (Prokaryotes > Bacteria > Enterobacteria > Mixta)
Derived from the reference map by orthology, which does not show that the pathway is active here.
Only part of this genome's gene assignments is listed here.

[Genes]
* gapA (K6958_11470): glyceraldehyde-3-phosphate dehydrogenase [K00134; EC 1.2.1.12]

This pathway is Pathogenic Escherichia coli infection - Mixta hanseatica.
KEGG pathway mhan05130
Class: Human Diseases > Infectious disease: bacterial

Enteropathogenic E. coli (EPEC) and enterohemorrhagic E. coli (EHEC) are closely related pathogenic strains of Escherichia coli. The hallmark of EPEC/EHEC infections is induction of attaching and effacing (A/E) lesions that damage intestinal epithelial cells. The capacity to form A/E lesions is encoded mainly by the locus of enterocyte effacement (LEE) pathogenicity island. Tir, Map, EspF, EspG are known LEE-encoded effector proteins secreted via the type III secretion system, which is also LEE-encoded, into the host cell. EPEC and EHEC Tir's link the extracellular bacterium to the cell cytoskeleton. Map and EspF are involved in mitochondrion membrane permeabilization. EspG interacts with tubulins and stimulates microtubule destabilization. LEE-encoded adhesin or intimin (Eae) is exported via the general secretory pathway to the periplasm, where it is inserted into the outer membrane. In addition to Tir, two potential host cell-carried intimin receptors, beta1 integrin (ITGB1) and nucleolin (NCL), have so far been identified. The distinguishing feature of EHEC is the elaboration of Shiga-like toxin (Stx). Stx cleaves ribosomal RNA, thereby disrupting protein synthesis and killing the intoxicated epithelial or endothelial cells.
